# Aminoacyl-tRNA biosynthesis - Hungatella hathewayi
KEGG pathway hhj00970
Organism: Hungatella hathewayi (Prokaryotes > Bacteria > Clostridia > Hungatella)
Derived from the reference map by orthology, which does not show that the pathway is active here.
Class: Genetic Information Processing > Translation

Reactions:
  L-Tyrosine => L-Tyrosyl-tRNA(Tyr). ATP + L-Tyrosine + tRNA(Tyr) <=> AMP + Diphosphate + L-Tyrosyl-tRNA(Tyr) (R02918, EC 6.1.1.1). Catalysed by tyrosyl-tRNA synthetase: tyrS (NQ487_25570).
  L-Alanine => L-Alanyl-tRNA. ATP + L-Alanine + tRNA(Ala) <=> AMP + Diphosphate + L-Alanyl-tRNA (R03038, EC 6.1.1.7). Catalysed by alanyl-tRNA synthetase: alaS (NQ487_15225).
  L-Arginine => L-Arginyl-tRNA(Arg). ATP + L-Arginine + tRNA(Arg) <=> AMP + Diphosphate + L-Arginyl-tRNA(Arg) (R03646, EC 6.1.1.19). Catalysed by arginyl-tRNA synthetase: argS (NQ487_13015).
  L-Aspartate => L-Aspartyl-tRNA(Asn). ATP + L-Aspartate + tRNA(Asn) <=> AMP + Diphosphate + L-Aspartyl-tRNA(Asn) (R03647, EC 6.1.1.23). Catalysed by nondiscriminating aspartyl-tRNA synthetase: aspS (NQ487_05250).
  L-Asparagine => L-Asparaginyl-tRNA(Asn). ATP + L-Asparagine + tRNA(Asn) <=> AMP + Diphosphate + L-Asparaginyl-tRNA(Asn) (R03648, EC 6.1.1.22). Catalysed by asparaginyl-tRNA synthetase: asnS (NQ487_01420).
  L-Asparaginyl-tRNA(Asn) => L-Aspartyl-tRNA(Asn). L-Asparaginyl-tRNA(Asn) + L-Glutamate + Orthophosphate + ADP <=> L-Aspartyl-tRNA(Asn) + L-Glutamine + ATP + H2O (R04212, EC 6.3.5.6). Catalysed by aspartyl-tRNA(Asn)/glutamyl-tRNA(Gln) amidotransferase subunit A: gatA (NQ487_05260); aspartyl-tRNA(Asn)/glutamyl-tRNA(Gln) amidotransferase subunit B: gatB (NQ487_05265); aspartyl-tRNA(Asn)/glutamyl-tRNA(Gln) amidotransferase subunit C: gatC (NQ487_05255).
  L-Cysteine => L-Cysteinyl-tRNA(Cys). ATP + L-Cysteine + tRNA(Cys) <=> AMP + Diphosphate + L-Cysteinyl-tRNA(Cys) (R03650, EC 6.1.1.16). Catalysed by cysteinyl-tRNA synthetase: cysS (NQ487_11180).
  L-Glutamine => Glutaminyl-tRNA. ATP + L-Glutamine + tRNA(Gln) <=> AMP + Diphosphate + Glutaminyl-tRNA (R03652, EC 6.1.1.18). Catalysed by glutaminyl-tRNA synthetase: NQ487_07705.
  Glutaminyl-tRNA => L-Glutamyl-tRNA(Gln). Glutaminyl-tRNA + L-Glutamate + Orthophosphate + ADP <=> L-Glutamyl-tRNA(Gln) + L-Glutamine + ATP + H2O (R03905, EC 6.3.5.7). Catalysed by aspartyl-tRNA(Asn)/glutamyl-tRNA(Gln) amidotransferase subunit A: gatA; aspartyl-tRNA(Asn)/glutamyl-tRNA(Gln) amidotransferase subunit B: gatB; aspartyl-tRNA(Asn)/glutamyl-tRNA(Gln) amidotransferase subunit C: gatC.
  Glycine => Glycyl-tRNA(Gly). ATP + Glycine + tRNA(Gly) <=> AMP + Diphosphate + Glycyl-tRNA(Gly) (R03654, EC 6.1.1.14). Catalysed by glycyl-tRNA synthetase: NQ487_07025.
  L-Histidine => L-Histidyl-tRNA(His). ATP + L-Histidine + tRNA(His) <=> AMP + Diphosphate + L-Histidyl-tRNA(His) (R03655, EC 6.1.1.21). Catalysed by histidyl-tRNA synthetase: hisS (NQ487_25160).
  L-Isoleucine => L-Isoleucyl-tRNA(Ile). ATP + L-Isoleucine + tRNA(Ile) <=> AMP + Diphosphate + L-Isoleucyl-tRNA(Ile) (R03656, EC 6.1.1.5). Catalysed by isoleucyl-tRNA synthetase: ileS (NQ487_06275), ileS (NQ487_09130).
  L-Leucine => L-Leucyl-tRNA. ATP + L-Leucine + tRNA(Leu) <=> AMP + Diphosphate + L-Leucyl-tRNA (R03657, EC 6.1.1.4). Catalysed by leucyl-tRNA synthetase: leuS (NQ487_18570), leuS (NQ487_20450).
  L-Lysine => L-Lysyl-tRNA. ATP + L-Lysine + tRNA(Lys) <=> AMP + Diphosphate + L-Lysyl-tRNA (R03658, EC 6.1.1.6). Catalysed by lysyl-tRNA synthetase, class II: lysS (NQ487_21105).
  L-Methionine => L-Methionyl-tRNA. ATP + L-Methionine + tRNA(Met) <=> AMP + Diphosphate + L-Methionyl-tRNA (R03659, EC 6.1.1.10). Catalysed by methionyl-tRNA synthetase: metG (NQ487_01655).
  L-Methionyl-tRNA + 10-Formyltetrahydrofolate <=> Tetrahydrofolate + N-Formylmethionyl-tRNA (R03940, EC 2.1.2.9). Catalysed by methionyl-tRNA formyltransferase: fmt (NQ487_15475).
  L-Phenylalanine => L-Phenylalanyl-tRNA(Phe). ATP + L-Phenylalanine + tRNA(Phe) <=> AMP + Diphosphate + L-Phenylalanyl-tRNA(Phe) (R03660, EC 6.1.1.20). Catalysed by phenylalanyl-tRNA synthetase alpha chain: pheS (NQ487_16160); phenylalanyl-tRNA synthetase beta chain: pheT (NQ487_16155).
  L-Proline => L-Prolyl-tRNA(Pro). ATP + L-Proline + tRNA(Pro) <=> AMP + Diphosphate + L-Prolyl-tRNA(Pro) (R03661, EC 6.1.1.15). Catalysed by prolyl-tRNA synthetase: proS (NQ487_03115).
  L-Serine => L-Seryl-tRNA(Ser). ATP + L-Serine + tRNA(Ser) <=> AMP + Diphosphate + L-Seryl-tRNA(Ser) (R03662, EC 6.1.1.11). Catalysed by seryl-tRNA synthetase: serS (NQ487_15420).
  L-Threonine => L-Threonyl-tRNA(Thr). ATP + L-Threonine + tRNA(Thr) <=> AMP + Diphosphate + L-Threonyl-tRNA(Thr) (R03663, EC 6.1.1.3). Catalysed by threonyl-tRNA synthetase: thrS (NQ487_30135), thrS (NQ487_13175).
  L-Tryptophan => L-Tryptophanyl-tRNA(Trp). ATP + L-Tryptophan + tRNA(Trp) <=> AMP + Diphosphate + L-Tryptophanyl-tRNA(Trp) (R03664, EC 6.1.1.2). Catalysed by tryptophanyl-tRNA synthetase: trpS (NQ487_12065).
  L-Valine => L-Valyl-tRNA(Val). ATP + L-Valine + tRNA(Val) <=> AMP + Diphosphate + L-Valyl-tRNA(Val) (R03665, EC 6.1.1.9). Catalysed by valyl-tRNA synthetase: NQ487_12770.
  L-Aspartate => L-Aspartyl-tRNA(Asp). tRNA(Asp) + L-Aspartate + ATP <=> L-Aspartyl-tRNA(Asp) + Diphosphate + AMP (R05577, EC 6.1.1.12, 6.1.1.23). Catalysed by aspartyl-tRNA synthetase: aspS (NQ487_25155); nondiscriminating aspartyl-tRNA synthetase: aspS.
  L-Glutamate => L-Glutamyl-tRNA(Glu). tRNA(Glu) + L-Glutamate + ATP <=> L-Glutamyl-tRNA(Glu) + Diphosphate + AMP (R05578, EC 6.1.1.17). Catalysed by glutamyl-tRNA synthetase: gltX (NQ487_20710).
  L-Serine => L-Seryl-tRNA(Sec). ATP + L-Serine + tRNA(Sec) <=> AMP + Diphosphate + L-Seryl-tRNA(Sec) (R08218, EC 6.1.1.11). Catalysed by seryl-tRNA synthetase: serS.

Other genes on the map:
  NQ487_01880: tRNA-Ala [K14218]
  NQ487_04485: tRNA-Ala [K14218]
  NQ487_25005: tRNA-Ala [K14218]
  NQ487_20130: tRNA-Ala [K14218]
  NQ487_06540: tRNA-Arg [K14219]
  NQ487_04600: tRNA-Arg [K14219]
  NQ487_31455: tRNA-Arg [K14219]
  NQ487_25945: tRNA-Arg [K14219]
  NQ487_01890: tRNA-Asn [K14220]
  NQ487_04495: tRNA-Asn [K14220]
  NQ487_16915: tRNA-Asn [K14220]
  NQ487_00100: tRNA-Asp [K14221]
  NQ487_04515: tRNA-Asp [K14221]
  NQ487_01900: tRNA-Cys [K14222]
  NQ487_25955: tRNA-Gln [K14223]
  NQ487_24910: tRNA-Gln [K14223]
  NQ487_24920: tRNA-Gln [K14223]
  NQ487_01895: tRNA-Glu [K14224]
  NQ487_04500: tRNA-Glu [K14224]
  NQ487_08845: tRNA-Glu [K14224]
  NQ487_13855: tRNA-Glu [K14224]
  NQ487_13905: tRNA-Gly [K14225]
  NQ487_24995: tRNA-Gly [K14225]
  NQ487_29480: tRNA-Gly [K14225]
  NQ487_25940: tRNA-Gly [K14225]
  NQ487_29485: tRNA-Gly [K14225]
  NQ487_25950: tRNA-His [K14226]
  NQ487_01875: tRNA-Ile [K14227]
  NQ487_04480: tRNA-Ile [K14227]
  NQ487_04525: tRNA-Leu [K14228]
  NQ487_29560: tRNA-Leu [K14228]
  NQ487_25965: tRNA-Leu [K14228]
  NQ487_14005: tRNA-Leu [K14228]
  NQ487_16820: tRNA-Leu [K14228]
  NQ487_16855: tRNA-Leu [K14228]
  NQ487_16850: tRNA-Leu [K14228]
  NQ487_16860: tRNA-Leu [K14228]
  NQ487_30345: tRNA-Lys [K14229]
  NQ487_00130: tRNA-Lys [K14229]
  NQ487_25960: tRNA-Lys [K14229]
  NQ487_00120: tRNA-Met [K14230]
  NQ487_04510: tRNA-Ile [K14230]
  NQ487_11160: tRNA-Met [K14230]
  NQ487_00125: tRNA-Phe [K14231]
  NQ487_29490: tRNA-Phe [K14231]
  NQ487_09810: tRNA-Pro [K14232]
  NQ487_13850: tRNA-Pro [K14232]
  NQ487_20125: tRNA-Pro [K14232]
  NQ487_25935: tRNA-Pro [K14232]
  NQ487_22950: tRNA-Ser [K14233]
  NQ487_04460: tRNA-Ser [K14233]
  NQ487_00080: tRNA-Ser [K14233]
  NQ487_04465: tRNA-Ser [K14233]
  NQ487_00110: tRNA-Thr [K14234]
  NQ487_04505: tRNA-Thr [K14234]
  NQ487_13895: tRNA-Thr [K14234]
  NQ487_11550: tRNA-Thr [K14234]
  NQ487_20510: tRNA-Trp [K14235]
  NQ487_00115: tRNA-Tyr [K14236]
  NQ487_29565: tRNA-Tyr [K14236]
  NQ487_07910: tRNA-Val [K14237]
  NQ487_00105: tRNA-Val [K14237]
  NQ487_04520: tRNA-Val [K14237]
  NQ487_11165: tRNA-Val [K14237]
